Urate degradation in Geodermatophilus saharensis

Class: Purine metabolism. Proteins placed by automatic annotation (unreviewed entries).

Sub-pathway: (S)-allantoin from urate
Step 1 of 3: factor independent urate hydroxylase (EC 1.7.3.3). Genes: SAMN04488107_3685 (A0A239H5X5)
  urate + O2 + H2O = 5-hydroxyisourate + H2O2 [RHEA:21368]
